FAD biosynthesis in Streptomyces hainanensis

Class: Cofactor biosynthesis. Proteins placed by automatic annotation (unreviewed entries).

Sub-pathway: FAD from FMN
Step 1 of 1: FAD synthase (EC 2.7.7.2); riboflavin kinase (EC 2.7.1.26). Genes: E1283_31195 (A0A4R4SQ95)
  FMN + ATP + H(+) = FAD + diphosphate [RHEA:17237]
  riboflavin + ATP = FMN + ADP + H(+) [RHEA:14357]
